Pyridoxine 5'-phosphate biosynthesis in Sphingomonas trueperi

Class: Cofactor biosynthesis. Proteins placed by automatic annotation (unreviewed entries).

Sub-pathway: pyridoxine 5'-phosphate from D-erythrose 4-phosphate
Step 4 of 5: 4-hydroxythreonine-4-phosphate dehydrogenase (EC 1.1.1.262). Genes: pdxA (GGR89_003977, A0A7X6BFA8)
  4-(phosphooxy)-L-threonine + NAD(+) = 3-amino-2-oxopropyl phosphate + CO2 + NADH [RHEA:32275]
Step 5 of 5: pyridoxine 5'-phosphate synthase (EC 2.6.99.2). Genes: pdxJ (GGR89_003466, A0A7X5Y462)
  3-amino-2-oxopropyl phosphate + 1-deoxy-D-xylulose 5-phosphate = pyridoxine 5'-phosphate + phosphate + 2 H2O + H(+) [RHEA:15265]
